Pathway: Dorso-ventral axis formation - Culicoides brevitarsis
KEGG pathway cbri04320
Organism: Culicoides brevitarsis (Eukaryotes > Animals > Insects > Diptera)
Genes are placed on KEGG's reference pathway by orthology. The organism may not use every step.
Class: Organismal Systems > Development and regeneration

## Interactions and regulation (reference wiring, genes placed by orthology)
Key: -> activation, -| inhibition, => induced expression, =| repressed expression, --- binding, -+- dissociation, ..> indirect effect, -/- lost interaction, ... state change.
Egfr -> drk
Sos --- drk
Ras85D --- drk
Ras85D -> 134827920 [BRAF]
134827920 [BRAF] phosphorylates Dsor1
Dsor1 phosphorylates rl
rl phosphorylates pnt
rl -| aop
pnt -| br

## Genes
Egfr (134829973): epidermal growth factor receptor [K04361; EC 2.7.10.1]
drk (134829511): growth factor receptor-bound protein 2 [K04364]
Sos (134832586): protein son of sevenless [K03099]
Ras85D (134830192): GTPase HRas [K07827]
134827920: raf homolog serine/threonine-protein kinase Raf isoform X1 [K04365; EC 2.7.11.1]
Dsor1 (134838083): dual specificity mitogen-activated protein kinase kinase dSOR1 [K04368; EC 2.7.12.2]
rl (134832757): mitogen-activated protein kinase ERK-A [K04371; EC 2.7.11.24]
aop (134830135): ets DNA-binding protein pokkuri [K03211]
pnt (134833445): ETS-like protein pointed [K02678]
br (134836012): broad-complex core protein isoforms 1/2/3/4/5 isoform X1 [K02174]
N (134833201): neurogenic locus Notch protein [K02599]
134830396: beta-1,4-mannosyltransferase egh isoform X1 [K02359; EC 2.4.1.-]
134829922: beta-1,3-galactosyltransferase brn [K02175; EC 2.4.1.62, 2.4.1.-]
orb (134834075): cytoplasmic polyadenylation element-binding protein 1 [K02602]
orb2 (134835644): cytoplasmic polyadenylation element-binding protein 2 [K02602]
134827896: protein aubergine-like [K02156]
134829388: protein aubergine-like [K02156]
134829425: protein argonaute-3 [K02156]
134833598: protein aubergine-like [K02156]
134833599: protein aubergine-like [K02156]
134836738: protein piwi-like [K02156]
sqd (134835777): RNA-binding protein squid isoform X1 [K03102]
134832918: CUGBP Elav-like family member 2 isoform X1 [K02177]
134830173: protein cappuccino-like isoform X1 [K02184]
spir (134829506): protein spire isoform X1 [K02098]
